L-threonine biosynthesis in Soonwooa buanensis

Class: Amino-acid biosynthesis. Proteins placed by automatic annotation (unreviewed entries).

Sub-pathway: L-threonine from L-aspartate
Step 1 of 5: aspartate kinase (EC 2.7.2.4). Genes: SAMN05660477_00933 (A0A1T5DQT9)
  L-aspartate + ATP = 4-phospho-L-aspartate + ADP [RHEA:23776]
Step 2 of 5: aspartate-semialdehyde dehydrogenase (EC 1.2.1.11). Genes: asd (SAMN05660477_01098, A0A1T5E412)
  L-aspartate 4-semialdehyde + phosphate + NADP(+) = 4-phospho-L-aspartate + NADPH + H(+) [RHEA:24284]
Step 3 of 5: homoserine dehydrogenase (EC 1.1.1.3). Genes: SAMN05660477_01326 (A0A1T5EDU1)
  L-homoserine + NAD(+) = L-aspartate 4-semialdehyde + NADH + H(+) [RHEA:15757]
  L-homoserine + NADP(+) = L-aspartate 4-semialdehyde + NADPH + H(+) [RHEA:15761]
